MapMan bin: Phytohormone action > signalling peptides > NCRP (non-cysteine-rich-peptide) category > PSY-peptide activity > PSY precursor polypeptide
Species: Solanum lycopersicum
Database: MapMan bin assignment (MapMan store resource 539)
Identifier: 11.10.1.13.1
Parent bin: Phytohormone action > signalling peptides > NCRP (non-cysteine-rich-peptide) category > PSY-peptide activity

Genes assigned to this bin (8):
- LOC101263194 (uncharacterized LOC101263194)
- Solyc03g098750
- Solyc03g115950
- Solyc06g052020
- Solyc06g082020
- Solyc07g150120
- Solyc08g082780
- Solyc12g062690
